Phenylacetate degradation in Senegalimassilia faecalis

Class: Aromatic compound metabolism. Proteins placed by automatic annotation (unreviewed entries).

Member: phenylacetate--CoA ligase (EC 6.2.1.30). Genes: ET524_00440 (A0A4Q2JVU1), ET524_00405 (A0A4Q2JYH1)
  2-phenylacetate + ATP + CoA = phenylacetyl-CoA + AMP + diphosphate [RHEA:20956]
